Protein lipoylation via endogenous pathway in Amycolatopsis coloradensis

Class: Protein modification. Proteins placed by automatic annotation (unreviewed entries).

Sub-pathway: protein N(6)-(lipoyl)lysine from octanoyl-[acyl-carrier-protein]
Step 1 of 2: lipoyl(octanoyl) transferase (EC 2.3.1.181). Genes: lipB (BS329_38520, A0A1R0KF04)
  octanoyl-[ACP] + L-lysyl-[protein] = N(6)-octanoyl-L-lysyl-[protein] + holo-[ACP] + H(+) [RHEA:17665]
Step 2 of 2: lipoyl synthase (EC 2.8.1.8). Genes: lipA (BS329_38550, A0A1R0KF07), lipA (BS329_03250, A0A1R0L2Q7)
  [[Fe-S] cluster scaffold protein carrying a second [4Fe-4S](2+) cluster] + N(6)-octanoyl-L-lysyl-[protein] + 2 oxidized [2Fe-2S]-[ferredoxin] + 2 S-adenosyl-L-methionine + 4 H(+) = [[Fe-S] cluster scaffold protein] + N(6)-[(R)-dihydrolipoyl]-L-lysyl-[protein] + 4 Fe(3+) + 2 hydrogen sulfide + 2 5'-deoxyadenosine + 2 L-methionine + 2 reduced [2Fe-2S]-[ferredoxin] [RHEA:16585]
